Pathway: Penicillin and cephalosporin biosynthesis - Georgenia wutianyii
KEGG pathway gez00311
Organism: Georgenia wutianyii (Prokaryotes > Bacteria > Actinomycetota > Georgenia)
The steps and any description are KEGG's general ones. This genome's genes are matched to them by orthology.
Only part of this genome's gene assignments is listed here.
Class: Metabolism > Biosynthesis of other secondary metabolites

Reactions
* Cephalosporin C => Deacetylcephalosporin C. Cephalosporin C + H2O <=> Deacetylcephalosporin C + Acetate (R03062, EC 3.1.1.41). Catalysed by cephalosporin-C deacetylase: FE251_02315.
* Penicillin => 6-Aminopenicillanate. Penicillin + H2O <=> Carboxylate + 6-Aminopenicillanate (R02170, EC 3.5.1.11). Catalysed by penicillin G amidase: FE251_01935.
